EMBL GEMs Gramella flava JLT2011: Pyrimidine metabolism
Organism: Gramella flava JLT2011
4 reactions and 3 genes.
The model file names no subsystems; reactions are grouped by the subsystem or pathway that their identifiers have in BiGG, VMH, KEGG or MetaCyc, so a group may be only a fragment of its pathway.

1. DCMP deaminase, EC 3.5.4.12
   DCMP + H+ + H2O <-> DUMP + Ammonium  (cytosol)
   Genes: WP_083644099.1

2. ITP:cytidine 5'-phosphotransferase, EC 2.7.1.48
   Cytidine + ITP -> CMP + H+ + IDP  (cytosol)
   Genes: WP_083646135.1

3. Pyruvate kinase(5), EC 2.7.1.40
   H+ + IDP + Phosphoenolpyruvate -> ITP + Pyruvate  (cytosol)
   Genes: WP_083644013.1

4. Uridine kinase (ITP:Uridine), EC 2.7.1.48
   ITP + Uridine -> H+ + IDP + UMP  (cytosol)
   Genes: WP_083646135.1

Genes: WP_083644099.1, WP_083646135.1, WP_083644013.1